Glycolysis in Buchnera aphidicola (Tuberolachnus salignus)

Class: Carbohydrate degradation. Proteins placed by automatic annotation (unreviewed entries).

Sub-pathway: D-glyceraldehyde 3-phosphate and glycerone phosphate from D-glucose
Step 3 of 4: 6-phosphofructokinase (EC 2.7.1.11). Genes: pfkA (BTSPAZIEG_0199, A0A160SY74)
  beta-D-fructose 6-phosphate + ATP = beta-D-fructose 1,6-bisphosphate + ADP + H(+) [RHEA:16109]
Step 4 of 4: fructose-bisphosphate aldolase (EC 4.1.2.13). Genes: fbaA (BTSPAZIEG_0302, A0A160SW36)
  beta-D-fructose 1,6-bisphosphate = D-glyceraldehyde 3-phosphate + dihydroxyacetone phosphate [RHEA:14729]

Sub-pathway: D-glyceraldehyde 3-phosphate from glycerone phosphate
Step 1 of 1: triose-phosphate isomerase (EC 5.3.1.1). Genes: tpiA (BTSPAZIEG_0200, A0A160SXG4)
  D-glyceraldehyde 3-phosphate = dihydroxyacetone phosphate [RHEA:18585]

Sub-pathway: pyruvate from D-glyceraldehyde 3-phosphate
Step 2 of 5: phosphoglycerate kinase (EC 2.7.2.3). Genes: pgk (BTSPAZIEG_0301, A0A160SZ89)
  (2R)-3-phosphoglycerate + ATP = (2R)-3-phospho-glyceroyl phosphate + ADP [RHEA:14801]
Step 3 of 5: phosphoglycerate mutase (2,3-diphosphoglycerate-dependent) (EC 5.4.2.11); phosphoglycerate mutase (2,3-diphosphoglycerate-independent) (EC 5.4.2.12). Genes: gpmA (BTSPAZIEG_0198, A0A170PBS1)
  (2R)-2-phosphoglycerate = (2R)-3-phosphoglycerate [RHEA:15901]
Step 4 of 5: phosphopyruvate hydratase (EC 4.2.1.11). Genes: eno (BTSPAZIEG_0285, A0A160SWY3)
  (2R)-2-phosphoglycerate = phosphoenolpyruvate + H2O [RHEA:10164]
Step 5 of 5: pyruvate kinase (EC 2.7.1.40). Genes: pykA (BTSPAZIEG_0210, A0A160SXH0)
  pyruvate + ATP = phosphoenolpyruvate + ADP + H(+) [RHEA:18157]
